One subsystem of Gut microbiome atlas model msp_0514, a genome-scale metabolic model of unclassified Lachnospiraceae (metagenomic species pangenome msp_0514): 5 reactions.
The model file names no subsystems; reactions are grouped by the subsystem or pathway that their identifiers have in BiGG, VMH, KEGG or MetaCyc, so a group may be only a fragment of its pathway.

1. ATP:pyridoxal 5'-phosphotransferase, EC 2.7.1.35
   ATP + Pyridoxal => ADP + Pyridoxal phosphate  (cytosol)

2. ATP:pyridoxal 5'-phosphotransferase, EC 2.7.1.35
   ATP + Pyridoxol => ADP + Pyridoxine phosphate  (cytosol)

3. ATP:pyridoxal 5'-phosphotransferase, EC 2.7.1.35
   ATP + PM => ADP + Pyridoxamine phosphate  (cytosol)

4. O-Phospho-4-hydroxy-L-threonine:2-oxoglutarate aminotransferase, EC 2.6.1.52
   2-Oxoglutarate + 4-(Phosphonooxy)-threonine <=> L-Glutamate + 2-Oxo-3-hydroxy-4-phosphobutanoate  (cytosol)

5. O-Phospho-4-hydroxy-L-threonine phospho-lyase (adding water), EC 4.2.3.1
   H2O + 4-(Phosphonooxy)-threonine => Phosphate + H+ + 4-Hydroxy-L-threonine  (cytosol)

Subsystem: Vitamin B6 metabolism